One subsystem of Photobacterium_phosphoreum_S49_bc44_testmultiplegenomes (TheMEMOLab/SalmonMicrobialGenomeAtlas_SMGA), a genome-scale metabolic model of Photobacterium phosphoreum: 5 reactions and 13 genes.

1. Sulfate adenyltransferase, EC 2.7.7.4
   ATP + GTP + H2O + sulfate => 5-adenylyl sulfate(2-) + GDP + phosphate + Diphosphate  (cytosol)
   Genes: Photobacterium_phosphoreum_S49_bc44__testmultiplegenomes.RAST.CDS.1603 and Photobacterium_phosphoreum_S49_bc44__testmultiplegenomes.RAST.CDS.1604

2. sulfite reductase (NADPH2), EC 1.8.1.2
   3 H2O + Hydrogen sulfide + 3 NADP+ <=> 5 H+ + 3 NADPH + Sulfite  (cytosol)
   Genes: (Photobacterium_phosphoreum_S49_bc44__testmultiplegenomes.RAST.CDS.1617 or Photobacterium_phosphoreum_S49_bc44__testmultiplegenomes.RAST.CDS.1618) and (Photobacterium_phosphoreum_S49_bc44__testmultiplegenomes.RAST.CDS.1619 or Photobacterium_phosphoreum_S49_bc44__testmultiplegenomes.RAST.CDS.1620)

3. Thiosulfate Sulfurtransferase
   hydrogen cyanide + thiosulfate(2-) <=> H+ + Sulfite + thiocyanate  (cytosol)
   Genes: (Photobacterium_phosphoreum_S49_bc44__testmultiplegenomes.RAST.CDS.3116 or Photobacterium_phosphoreum_S49_bc44__testmultiplegenomes.RAST.CDS.422 or Photobacterium_phosphoreum_S49_bc44__testmultiplegenomes.RAST.CDS.3117) or Photobacterium_phosphoreum_S49_bc44__testmultiplegenomes.RAST.CDS.2029

4. AMP,sulfite:thioredoxin-disulfide oxidoreductase(adenosine-5-phosphosulfate-forming)
   H2O + Phosphoadenosine phosphosulfate + Reduced thioredoxin => AMP + 2 H+ + phosphate + Sulfite + Oxidized thioredoxin  (cytosol)
   Genes: Photobacterium_phosphoreum_S49_bc44__testmultiplegenomes.RAST.CDS.1616

5. Thioredoxin reductase (EC 1.8.1.9)
   H+ + NADPH + Oxidized thioredoxin <=> NADP+ + Reduced thioredoxin  (cytosol)
   Genes: Photobacterium_phosphoreum_S49_bc44__testmultiplegenomes.RAST.CDS.3015 or Photobacterium_phosphoreum_S49_bc44__testmultiplegenomes.RAST.CDS.3016

Subsystem: Sulfur metabolism